One subsystem of AGORA2 Enterococcus gallinarum ERR2221218, a genome-scale metabolic model of Enterococcus gallinarum ERR2221218, version 2.01: 11 reactions and 12 genes.

reaction | equation | compartment | EC | gene rule | PMID
adenylsuccinate lyase | N6-(1,2-Dicarboxyethyl)-AMP <=> AMP + Fumarate | cytosol | 4.3.2.2 | ERR2221218.contigs.RAST.CDS.2179 | -
adenylosuccinate lyase | (S)-2-[5-Amino-1-(5-phospho-D-ribosyl)imidazole-4-carboxamido]succinate <=> 5-Amino-1-(5-Phospho-D-ribosyl)imidazole-4-carboxamide + Fumarate | cytosol | 4.3.2.2 | ERR2221218.contigs.RAST.CDS.2179 | -
Phosphoribosylaminoimidazolecarboxamide Formyltransferase | 10-Formyltetrahydrofolate + 5-Amino-1-(5-Phospho-D-ribosyl)imidazole-4-carboxamide <=> 5-Formamido-1-(5-phospho-D-ribosyl)imidazole-4-carboxamide + 5,6,7,8-Tetrahydrofolate | cytosol | 2.1.2.3 | ERR2221218.contigs.RAST.CDS.2190 and ERR2221218.contigs.RAST.CDS.2190 | -
IMP Cyclohydrolase | H2O + IMP <=> 5-Formamido-1-(5-phospho-D-ribosyl)imidazole-4-carboxamide | cytosol | 2.1.2.3, 3.5.4.10 | ERR2221218.contigs.RAST.CDS.2190 and ERR2221218.contigs.RAST.CDS.2190 | -
Glutamine Phosphoribosyldiphosphate Amidotransferase | L-glutamine + H2O + 5-Phospho-alpha-D-ribose 1-diphosphate => L-glutamate + Diphosphate + 5-Phospho-beta-D-ribosylamine | cytosol | 2.4.2.14 | ERR2221218.contigs.RAST.CDS.2187 | -
phosphoribosylglycinamide synthetase | ATP + Glycine + 5-Phospho-beta-D-ribosylamine => ADP + N1-(5-Phospho-D-ribosyl)glycinamide + H+ + phosphate | cytosol | 6.3.4.13 | ERR2221218.contigs.RAST.CDS.2191 | -
phosphoribosylglycinamide formyltransferase, irreversible | 10-Formyltetrahydrofolate + N1-(5-Phospho-D-ribosyl)glycinamide => N2-Formyl-N1-(5-phospho-D-ribosyl)glycinamide + H+ + 5,6,7,8-Tetrahydrofolate | cytosol | 2.1.2.2 | ERR2221218.contigs.RAST.CDS.2189 | -
Phosphoribosylformylglycinamidine Synthase | ATP + N2-Formyl-N1-(5-phospho-D-ribosyl)glycinamide + L-glutamine + H2O => ADP + 2-(Formamido)-N1-(5-phospho-D-ribosyl)acetamidine + L-glutamate + H+ + phosphate | cytosol | 6.3.5.3 | ERR2221218.contigs.RAST.CDS.2185 and ERR2221218.contigs.RAST.CDS.2184 and ERR2221218.contigs.RAST.CDS.2186 | -
phosphoribosylaminoimidazole synthase | ATP + 2-(Formamido)-N1-(5-phospho-D-ribosyl)acetamidine => ADP + 5-amino-1-(5-phospho-D-ribosyl)imidazole + 2 H+ + phosphate | cytosol | 6.3.3.1 | ERR2221218.contigs.RAST.CDS.2188 | -
Phosphoribosylaminoimidazole carboxylase | 5-amino-1-(5-phospho-D-ribosyl)imidazole + ATP + Bicarbonate => 5-amino-1-(5-phospho-D-ribosyl)imidazole-4-carboxylate + ADP + H+ + phosphate | cytosol | 4.1.1.21 | ERR2221218.contigs.RAST.CDS.2177 and ERR2221218.contigs.RAST.CDS.2178 | -
phosphoribosylaminoimidazolesuccinocarboxamide synthase | 5-amino-1-(5-phospho-D-ribosyl)imidazole-4-carboxylate + L-aspartate + ATP => (S)-2-[5-Amino-1-(5-phospho-D-ribosyl)imidazole-4-carboxamido]succinate + ADP + H+ + phosphate | cytosol | 6.3.2.6 | ERR2221218.contigs.RAST.CDS.2183 | -

Subsystem: Purine synthesis